MapMan bin: Amino acid metabolism > degradation > branched-chain amino acid > leucine > methylcrotonoyl-CoA carboxylase heterodimer > subunit beta
Species: Miscanthus sinensis
Database: MapMan bin assignment (PLAZA 5.0)
Identifier: 4.2.7.5.1.2
Parent bin: Amino acid metabolism > degradation > branched-chain amino acid > leucine > methylcrotonoyl-CoA carboxylase heterodimer

Genes assigned to this bin (2):
- Misin07G310500
- Misin13G105300
